AMP biosynthesis via salvage pathway in Microbulbifer thermotolerans

Class: Purine metabolism. Proteins placed by automatic annotation (unreviewed entries).

Sub-pathway: AMP from ADP
Step 1 of 1: adenylate kinase (EC 2.7.4.3). Genes: adk (A3224_06485, A0A143HKQ4)
  AMP + ATP = 2 ADP [RHEA:12973]
